MapMan bin: Cell cycle organisation > mitosis and meiosis > meiotic recombination > DNA strand exchange > RPA presynaptic filament assembly factor complex
Species: Miscanthus sinensis
Database: MapMan bin assignment (PLAZA 5.0)
Identifier: 13.3.5.4.4
Parent bin: Cell cycle organisation > mitosis and meiosis > meiotic recombination > DNA strand exchange
Child terms with annotated genes: Cell cycle organisation > mitosis and meiosis > meiotic recombination > DNA strand exchange > RPA presynaptic filament assembly factor complex > component RPA1 (9); Cell cycle organisation > mitosis and meiosis > meiotic recombination > DNA strand exchange > RPA presynaptic filament assembly factor complex > component RPA2 (7); Cell cycle organisation > mitosis and meiosis > meiotic recombination > DNA strand exchange > RPA presynaptic filament assembly factor complex > component RPA3 (3)

Cell cycle organisation > mitosis and meiosis > meiotic recombination > DNA strand exchange > RPA presynaptic filament assembly factor complex > component RPA1 (9):
Misin16G007300, Misin01G437800, Misin07G510100, Misin16G007200, Misin08G291000, MisinT487800, Misin08G140400, Misin02G431300, Misin07G375900

Cell cycle organisation > mitosis and meiosis > meiotic recombination > DNA strand exchange > RPA presynaptic filament assembly factor complex > component RPA2 (7):
Misin02G511000, Misin07G417000, Misin07G555700, Misin08G211700, Misin18G243700, Misin19G247900, MisinT029800

Cell cycle organisation > mitosis and meiosis > meiotic recombination > DNA strand exchange > RPA presynaptic filament assembly factor complex > component RPA3 (3):
Misin05G114800, Misin06G089300, Misin11G117100
